5-phospho-alpha-D-ribose 1-diphosphate biosynthesis in Novosphingobium piscinae

Class: Metabolic intermediate biosynthesis. Proteins placed by automatic annotation (unreviewed entries).

Sub-pathway: 5-phospho-alpha-D-ribose 1-diphosphate from D-ribose 5-phosphate (route I)
Step 1 of 1: ribose-phosphate diphosphokinase (EC 2.7.6.1). Genes: prs (H7F53_12160, A0A7X1FZN9)
  D-ribose 5-phosphate + ATP = 5-phospho-alpha-D-ribose 1-diphosphate + AMP + H(+) [RHEA:15609]
